Organism: Edaphochlamys debaryana. Proteins placed by automatic annotation (unreviewed entries).

Other members. Genes: HYH03_001484 (A0A835YN28)

Pathway: beta-alanine biosynthesis (amino-acid biosynthesis) in Edaphochlamys debaryana.
